Organism: Megasphaera cerevisiae DSM 20462. Proteins placed by automatic annotation (unreviewed entries).

Sub-pathway: ADP-L-glycero-beta-D-manno-heptose from D-glycero-beta-D-manno-heptose 7-phosphate
Step 3 of 4: D-glycero-beta-D-manno-heptose 1-phosphate adenylyltransferase (EC 2.7.7.70); D-glycero-beta-D-manno-heptose-7-phosphate kinase (EC 2.7.1.167). Genes: hldE (AB840_10865, A0A0J6WVU6)
  D-glycero-beta-D-manno-heptose 1-phosphate + ATP + H(+) = ADP-D-glycero-beta-D-manno-heptose + diphosphate [RHEA:27465]
  D-glycero-beta-D-manno-heptose 7-phosphate + ATP = D-glycero-beta-D-manno-heptose 1,7-bisphosphate + ADP + H(+) [RHEA:27473]
Step 4 of 4: ADP-glyceromanno-heptose 6-epimerase (EC 5.1.3.20). Genes: rfaD (AB840_10870, A0A0J6WUR8)
  ADP-D-glycero-beta-D-manno-heptose = ADP-L-glycero-beta-D-manno-heptose [RHEA:17577]

Pathway: ADP-L-glycero-beta-D-manno-heptose biosynthesis (nucleotide-sugar biosynthesis) in Megasphaera cerevisiae DSM 20462.
